Tetrahydrofolate biosynthesis in Vibrio sinensis

Class: Cofactor biosynthesis. Proteins placed by automatic annotation (unreviewed entries).

Sub-pathway: 2-amino-4-hydroxy-6-hydroxymethyl-7,8-dihydropteridine diphosphate from 7,8-dihydroneopterin triphosphate
Step 3 of 4: dihydroneopterin aldolase (EC 4.1.2.25); 7,8-dihydroneopterin epimerase (EC 5.1.99.8). Genes: DZ860_18480 (A0A3A6QK16)
  7,8-dihydroneopterin = 6-hydroxymethyl-7,8-dihydropterin + glycolaldehyde [RHEA:10540]
  7,8-dihydroneopterin = 7,8-dihydromonapterin [RHEA:45328]

Sub-pathway: 7,8-dihydrofolate from 2-amino-4-hydroxy-6-hydroxymethyl-7,8-dihydropteridine diphosphate and 4-aminobenzoate
Step 1 of 2: dihydropteroate synthase (EC 2.5.1.15). Genes: sul2 (DZ860_23355, A0A3A6QBW9), folP (DZ860_04815, A0A3A6QQ11), sul1 (DZ860_23750, A0A3A6QU13)
  (7,8-dihydropterin-6-yl)methyl diphosphate + 4-aminobenzoate = 7,8-dihydropteroate + diphosphate [RHEA:19949]
Step 2 of 2: tetrahydrofolate synthase (EC 6.3.2.17); dihydrofolate synthase (EC 6.3.2.12). Genes: DZ860_06350 (A0A3A6QZ97)
  (6S)-5,6,7,8-tetrahydrofolyl-(gamma-L-Glu)(n) + L-glutamate + ATP = (6S)-5,6,7,8-tetrahydrofolyl-(gamma-L-Glu)(n+1) + ADP + phosphate + H(+) [RHEA:10580]
  7,8-dihydropteroate + L-glutamate + ATP = 7,8-dihydrofolate + ADP + phosphate + H(+) [RHEA:23584]
  10-formyltetrahydrofolyl-(gamma-L-Glu)(n) + L-glutamate + ATP = 10-formyltetrahydrofolyl-(gamma-L-Glu)(n+1) + ADP + phosphate + H(+) [RHEA:51904]
  (6R)-5,10-methylenetetrahydrofolyl-(gamma-L-Glu)(n) + L-glutamate + ATP = (6R)-5,10-methylenetetrahydrofolyl-(gamma-L-Glu)(n+1) + ADP + phosphate + H(+) [RHEA:51912]

Sub-pathway: 5,6,7,8-tetrahydrofolate from 7,8-dihydrofolate
Step 1 of 1: dihydrofolate reductase (EC 1.5.1.3). Genes: DZ860_12480 (A0A3A6QQG4)
  (6S)-5,6,7,8-tetrahydrofolate + NADP(+) = 7,8-dihydrofolate + NADPH + H(+) [RHEA:15009]

Not placed at a step:
Other members. Genes: folK (DZ860_18475, A0A3A6Q8B6), DZ860_23430 (A0A3A6QU82), folK (DZ860_05025, A0A3A6R123)
